Clusters of the STRING functional association network
Organism: Heyndrickxia coagulans
Each line gives the genes, then the name.

AB434_1623, AB434_2585, AB434_2586, AB434_3173, AB434_4040 -> Mixed, incl. Glycerol uptake operon antiterminator, and GNAT domain
AB434_2387, AB434_2388, AB434_2389, AB434_2390, AB434_2391 -> Mixed, incl. Regulation of signaling, and UDP-N-acetylglucosamine metabolic process
AB434_2546, AB434_2547, smc, AB434_3235, gpsA, der, cmk, AB434_3335, AB434_3336, AB434_3337, AB434_3338, AB434_3339, AB434_3340, AB434_3341, AB434_3342, AB434_3343, scpB, scpA, AB434_3347 -> Mixed, incl. Cytochrome complex assembly, and Chromosome partition
smc, gpsA, der, cmk, AB434_3341, scpB, scpA -> Mixed, incl. Chromosome partition, and AAA domain
atpC, atpD, atpG, atpA, atpH, atpF, atpE, atpB -> ATP synthesis
AB434_3335, AB434_3336, AB434_3338, AB434_3339, AB434_3340 -> Cytochrome complex assembly, and Two-component regulatory system
AB434_1012, AB434_1013, AB434_2408, AB434_2409, AB434_2410, AB434_2411, AB434_2412, bshC, AB434_2865, AB434_3316, AB434_3389 -> Mixed, incl. Disulphide isomerase, and Glycoside metabolic process
AB434_1012, AB434_1013, bshC, AB434_2865, AB434_3316, AB434_3389 -> Disulphide isomerase, and Glycoside metabolic process
AB434_2408, AB434_2409, AB434_2410, AB434_2411, AB434_2412 -> Mixed, incl. Domain of unknown function DUF4162, and ABC-2 family transporter protein
rnr, AB434_0058, AB434_0059, lipL, AB434_0996, AB434_2237, AB434_2286, AB434_2543, AB434_2545, AB434_3000, lipM, AB434_3443, AB434_4044, AB434_4045, AB434_4046, lipA, AB434_4049 -> Mixed, incl. Lipoic acid metabolism, and Esterase/lipase
lipL, AB434_2237, AB434_2286, AB434_2543, AB434_2545, AB434_3000, lipM, AB434_4044, AB434_4045, AB434_4046, lipA, AB434_4049 -> Mixed, incl. Lipoic acid metabolism, and HAD-superfamily hydrolase, subfamily IIA
lipL, AB434_2237, AB434_2286, AB434_3000, lipM, lipA -> Lipoic acid metabolism, and YheA/YmcA-like domain superfamily
AB434_0373, AB434_0921, AB434_0949, AB434_1130, AB434_1166, AB434_1192, AB434_1196, AB434_1197, AB434_1202, AB434_1203, AB434_1204, AB434_1237, AB434_2377, AB434_2378, AB434_2379, AB434_2497, AB434_2576, AB434_2609, AB434_2611, AB434_2612, AB434_2613, AB434_3303, AB434_3313, AB434_3314, AB434_3315, AB434_3364, AB434_3401, AB434_3402, AB434_3417, AB434_3418, AB434_3419, AB434_3420, AB434_3421, spoIIIAC, AB434_3423, AB434_3424, AB434_3511, yqfC, AB434_3527, gpr, AB434_3565, AB434_3621, AB434_4022, AB434_4023, AB434_4024, AB434_4025, AB434_4026 -> Cell differentiation, and YabP family
AB434_0373, AB434_0921, AB434_0949, AB434_1130, AB434_1166, AB434_1192, AB434_1196, AB434_1197, AB434_1202, AB434_1203, AB434_1204, AB434_1237, AB434_2377, AB434_2378, AB434_2379, AB434_2497, AB434_2576, AB434_2609, AB434_2611, AB434_2612, AB434_2613, AB434_3303, AB434_3313, AB434_3314, AB434_3315, AB434_3364, AB434_3401, AB434_3402, AB434_3417, AB434_3418, AB434_3419, AB434_3420, AB434_3421, spoIIIAC, AB434_3423, AB434_3424, AB434_3511, yqfC, AB434_3527, gpr, AB434_3565, AB434_3621 -> Cell differentiation, and YabP family
AB434_0921, AB434_0949, AB434_1166, AB434_1192, AB434_1196, AB434_1197, AB434_1202, AB434_1203, AB434_1204, AB434_1237, AB434_2377, AB434_2378, AB434_2379, AB434_2576, AB434_2609, AB434_2611, AB434_2612, AB434_2613, AB434_3303, AB434_3364, AB434_3401, AB434_3402, AB434_3417, AB434_3418, AB434_3419, AB434_3420, AB434_3421, spoIIIAC, AB434_3423, AB434_3424, AB434_3511, yqfC, AB434_3527, gpr, AB434_3565, AB434_3621 -> Sporulation
AB434_0949, AB434_1196, AB434_1197, AB434_1202, AB434_1203, AB434_1204, AB434_1237, AB434_2576, AB434_2609, AB434_3364, AB434_3417, AB434_3418, AB434_3419, AB434_3420, AB434_3421, spoIIIAC, AB434_3423, AB434_3424, AB434_3511, yqfC, AB434_3527, gpr -> Cell differentiation
AB434_0949, AB434_2576, AB434_2609, AB434_3417, AB434_3418, AB434_3419, AB434_3420, AB434_3421, spoIIIAC, AB434_3423, AB434_3424, AB434_3511, yqfC, AB434_3527, gpr -> Stage III sporulation protein AC/AD family, and Cell differentiation
AB434_3419, AB434_3420, AB434_3421, spoIIIAC, AB434_3423, AB434_3424 -> Stage III sporulation protein AC/AD family, and Sporulation
AB434_0949, AB434_2576, AB434_2609, AB434_3511, yqfC -> Mixed, incl. YabP family, and Aspartyl protease
AB434_1196, AB434_1197, AB434_1202, AB434_1203, AB434_1204 -> Endospore-forming forespore, and Protein kinase domain
AB434_0921, AB434_1192, AB434_2377, AB434_2378, AB434_2379, AB434_2611, AB434_2612, AB434_2613, AB434_3303, AB434_3401, AB434_3402 -> Mixed, incl. SpoVA, and Spore wall
AB434_0921, AB434_1192, AB434_2611, AB434_3303, AB434_3401, AB434_3402 -> Mixed, incl. Activator, and Helix-turn-helix
rimP, nusA, AB434_2782, AB434_2783, infB, rbfA, truB -> Mixed, incl. Ribosomal small subunit biogenesis, and tRNA pseudouridine synthesis
AB434_4022, AB434_4023, AB434_4024, AB434_4025, AB434_4026 -> Spore germination, and Membrane
AB434_0118, AB434_0876, AB434_0993, AB434_0999, AB434_1320, AB434_2228, AB434_2480, AB434_2584, AB434_2840, AB434_3098, AB434_3431, AB434_3449, AB434_3450, AB434_3451, sspI, AB434_3817, AB434_4050, AB434_4051 -> Mixed, incl. Small acid-soluble spore protein, alpha/beta-type, conserved site, and SANT/Myb domain
AB434_0118, AB434_0876, AB434_0993, AB434_0999, AB434_1320, AB434_2228, AB434_2584, AB434_2840, AB434_3098, sspI, AB434_4050 -> Mixed, incl. SANT/Myb domain, and Virion
AB434_0999, AB434_2228, AB434_2840, AB434_3098, sspI -> Virion, and Cell Wall Hydrolase
AB434_0061, AB434_0086, AB434_0097, AB434_0190, AB434_0208, AB434_0725, AB434_1189, AB434_1217, AB434_1723, AB434_1894, AB434_1952, AB434_1996, AB434_2249, AB434_2297, AB434_2298, AB434_2299, AB434_2300, AB434_2302, AB434_2303, AB434_2315, AB434_2325, AB434_2331, AB434_2374, AB434_2376, AB434_2380, AB434_2385, AB434_2565, AB434_2566, ypjB, AB434_3428, AB434_3474, AB434_3477, AB434_3489, AB434_3532, AB434_3563, AB434_3588, AB434_3623, AB434_3653, AB434_3671, AB434_3672, AB434_3680, AB434_3688, AB434_3697, AB434_3701, AB434_3702, AB434_3773, AB434_3796, AB434_3797, AB434_3883, AB434_3995, AB434_4042 -> Mixed, incl. Sporulation, and Protein of unknown function DUF2512
AB434_0097, AB434_0190, AB434_1189, AB434_1217, AB434_1723, AB434_1952, AB434_2297, AB434_2298, AB434_2299, AB434_2300, AB434_2302, AB434_2303, AB434_2315, AB434_2325, AB434_2331, AB434_2374, AB434_2385, AB434_2565, AB434_2566, ypjB, AB434_3428, AB434_3474, AB434_3477, AB434_3489, AB434_3563, AB434_3623, AB434_3653, AB434_3671, AB434_3672, AB434_3680, AB434_3697, AB434_3773, AB434_3796, AB434_3797, AB434_3883, AB434_3995, AB434_4042 -> Mixed, incl. Sporulation, and Ion channel
AB434_0097, AB434_0190, AB434_1189, AB434_1217, AB434_1723, AB434_1952, AB434_2315, AB434_2325, AB434_2331, AB434_2374, AB434_2385, AB434_2565, AB434_2566, ypjB, AB434_3428, AB434_3474, AB434_3477, AB434_3489, AB434_3563, AB434_3623, AB434_3653, AB434_3671, AB434_3672, AB434_3680, AB434_3697, AB434_3773, AB434_3796, AB434_3797, AB434_3883, AB434_4042 -> Mostly uncharacterized, incl. Spore coat protein S-like, and Domain of unknown function DUF2268
AB434_0097, AB434_0190, AB434_1189, AB434_1217, AB434_1723, AB434_2331, AB434_2385, AB434_2565, AB434_2566, ypjB, AB434_3428, AB434_3474, AB434_3477, AB434_3489, AB434_3563, AB434_3623, AB434_3671, AB434_3672, AB434_3680, AB434_3697, AB434_3773, AB434_3796, AB434_3797, AB434_3883, AB434_4042 -> Mostly uncharacterized, incl. Spore coat protein S-like, and Enzyme inhibitor activity
AB434_1189, AB434_1217, AB434_2331, AB434_2565, AB434_2566, ypjB, AB434_3428, AB434_3474, AB434_3477, AB434_3623, AB434_3671, AB434_3672, AB434_3697, AB434_3773, AB434_4042 -> Mixed, incl. Spore coat protein S-like, and LysM domain
AB434_1217, ypjB, AB434_3474, AB434_3477, AB434_3671, AB434_3672, AB434_4042 -> Mixed, incl. Spore coat protein S-like, and ATPase binding
AB434_2331, AB434_2565, AB434_2566, AB434_3428, AB434_3773 -> Uncharacterized
AB434_0097, AB434_1723, AB434_2385, AB434_3489, AB434_3563, AB434_3883 -> Mixed, incl. Domain of unknown function DUF2268, and Enzyme inhibitor activity
AB434_2297, AB434_2299, AB434_2300, AB434_2302, AB434_2303 -> Spore germination protein gerPA/gerPF, and Sporulation
AB434_0086, AB434_0208, AB434_0725, AB434_1894, AB434_2376, AB434_2380, AB434_3532, AB434_3588, AB434_3688, AB434_3701, AB434_3702 -> Mixed, incl. Protein of unknown function DUF2512, and Ferritin-like
AB434_0086, AB434_0208, AB434_2376, AB434_2380, AB434_3588, AB434_3688 -> Mixed, incl. Protein of unknown function DUF2512, and Sporulation protein YjcZ-like
AB434_0725, AB434_1894, AB434_3532, AB434_3701, AB434_3702 -> Ferritin-like, and Protein of unknown function DUF2512
AB434_0060, yidC, secE, secA, secD -> Protein-transporting ATPase activity, and 60Kd inner membrane protein
